One subsystem of Path2Models BMID000000141097, a genome-scale metabolic model of Haloarcula marismortui (strain ATCC 43049 / DSM 3752 / JCM 8966 / VKM B-1809): 9 reactions and 17 genes.
The model assigns no subsystems; reactions are grouped by the KEGG pathway of their KEGG reaction, so a group may be only a fragment of its pathway. Arrows are two-way because the pipeline did not curate directions.

1. 5,6-Dihydrouracil:NADP+ oxidoreductase, EC 1.3.1.1, 1.3.1.2
   H(+) + uracil + NADPH <=> NADP(+) + 5,6-dihydrouracil  (intracellular)
   Genes: RR_RS04255 or MetaCyc_GJDH_48_MONOMER

2. 5,6-Dihydrouracil:NAD+ oxidoreductase, EC 1.3.1.1
   H(+) + NADH(2-) + uracil <=> 5,6-dihydrouracil + NAD(+)  (intracellular)
   Genes: RR_RS04255

3. 4-aminobutanal:NAD+ 1-oxidoreductase, EC 1.2.1.-, 1.2.1.19, 1.2.1.3
   H2O + 4-ammoniobutanal + NAD(+) <=> 2 H(+) + NADH(2-) + 4-aminobutanoate  (intracellular)
   Genes: RR_RS03855 or RR_RS04910 or RR_RS12780 or RR_RS15055 or RR_RS15765 or xacF or RR_RS20150 or RR_RS20170 or RR_RS20750

4. 3-aminopropanal:NAD+ oxidoreductase, EC 1.2.1.-, 1.2.1.19, 1.2.1.3, 1.2.1.5, 1.2.1.8
   H2O + 3-ammoniopropanal + NAD(+) <=> 2 H(+) + NADH(2-) + beta-alanine zwitterion  (intracellular)
   Genes: RR_RS03855 or RR_RS04910 or RR_RS12780 or RR_RS15055 or RR_RS15765 or xacF or RR_RS20150 or RR_RS20170 or RR_RS20750

5. N-Carbamoyl-beta-alanine amidohydrolase, EC 3.5.1.6
   2 H(+) + H2O + N-carbamoyl-beta-alaninate <=> CO(2) + beta-alanine zwitterion + NH4(+)  (intracellular)
   Genes: RR_RS03375

6. beta-alanine:2-oxoglutarate aminotransferase, EC 2.6.1.19, 2.6.1.55
   3-oxopropanoate + L-glutamate <=> beta-alanine zwitterion + 2-oxoglutarate  (intracellular)
   Genes: RR_RS05725 or MetaCyc_GJDH_343_MONOMER

7. L-Alanine:3-oxopropanoate aminotransferase, EC 2.6.1.18
   3-oxopropanoate + L-alanine zwitterion <=> beta-alanine zwitterion + pyruvate  (intracellular)
   Genes: RR_RS05725

8. S-adenosylmethioninamine:spermidine 3-aminopropyltransferase, EC 2.5.1.16, 2.5.1.22
   H(+) + 5'-S-methyl-5'-thioadenosine + spermine(4+) <=> spermidine(3+) + S-adenosylmethioninaminium  (intracellular)
   Genes: RR_RS20060

9. Propanoyl-CoA:(acceptor) 2,3-oxidoreductase, EC 1.3.8.7, 1.3.99.3
   H(+) + propionyl-CoA(4-) + FAD <=> H(+) + FADH2 + acryloyl-CoA(4-)  (intracellular)
   Genes: RR_RS12815 or RR_RS20815

Genes: RR_RS04255, MetaCyc_GJDH_48_MONOMER, RR_RS03375, RR_RS03855, RR_RS04910, RR_RS12780, RR_RS15055, RR_RS15765, xacF, RR_RS20150, RR_RS20170, RR_RS20750, RR_RS20060, RR_RS12815, RR_RS20815, RR_RS05725, MetaCyc_GJDH_343_MONOMER

Subsystem: beta-Alanine metabolism